2686092.3 (emmamglass/ProbioticsAndWomensHealth): Glycerolipid metabolism
Organism: Halobacillus ihumii
9 reactions and 27 genes.
The model file names no subsystems; reactions are grouped by the subsystem or pathway that their identifiers have in BiGG, VMH, KEGG or MetaCyc, so a group may be only a fragment of its pathway.
Identifiers like kau:B6264_26150 are KEGG genes, often of other species, which seem to stand in for this genome's matching genes.

- 2,3-Di-O-acyl-1-O-(6-O-alpha-D-galactosyl-beta-D-galactosyl)-D- glycerol + H2O ⇌ MGDG + alpha-D-Galactose in the cytosol. Digalactosyl-diacylglycerol galactohydrolase (EC 3.2.1.22), encoded by kau:B6264_26150 or ntr:B0W44_09630 or bha:BH2228.
- D-Glyceraldehyde + H2O + NAD → Glycerate + NADH + 2 H+ in the cytosol. D-Glyceraldehyde:Nad+ Oxidoreductase (EC 1.2.1.3), encoded by beo:BEH_14660 or sld:T261_0279 or vne:CFK40_17260 or bmur:ABE28_002625 or hhd:HBHAL_1329 or lao:AOX59_13580 or bha:BH0203.
- Triglyceride + H2O ⇌ 1,2-Diacyl-sn-glycerol + H+ + Fatty acid in the cytosol. Triacylglycerol acylhydrolase (EC 3.1.1.3), encoded by puv:PUV_02090 or eel:EUBELI_20212.
- Phosphatidylglycerol + Diglucosyl-diacylglycerol ⇌ Glycerophosphoglycoglycerolipid + 1,2-Diacyl-sn-glycerol in the cytosol. Phosphatidylglycerol:Membrane-Derived-Oligosaccharide-D-Glucose Glycerophosphotransferase (EC 2.7.8.20), encoded by bhk:B4U37_14905 or fpn:ABE65_014030 or hmn:HM131_09525 or hmn:HM131_02660.
- 1,2-Diacyl-sn-glycerol + H2O ⇌ Glyceride + Carboxylic acid + H+ in the cytosol. Diacylglycerol Acylhydrolase (EC 3.1.1.3, 3.1.1.79), encoded by puv:PUV_02090 or eel:EUBELI_20212.
- H2O + Glyceride ⇌ Carboxylic acid + H+ + Glycerol in the cytosol. Monoacylglycerol Acylhydrolase (EC 3.1.1.23, 3.1.1.79), encoded by thb:N186_08475 or rup:DTQ70_08575 or srm:SRM_02040.
- ATP + Glycerol ⇌ ADP + H+ + Glycerol-3-phosphate in the cytosol. ATP:glycerol 3-phosphotransferase (EC 2.7.1.30), encoded by hhd:HBHAL_3986 or hli:HLI_16775.
- Glycerol-3-phosphate + H2O → Glycerol + Phosphate in the cytosol. Sn-Glycerol-3-Phosphate Phosphohydrolase (EC 3.1.3.21), encoded by vpn:A21D_00453.
- ATP + 1,2-Diacyl-sn-glycerol ⇌ ADP + H+ + 1,2-diacyl-sn-glycerol 3-phosphate in the cytosol. ATP:1,2-diacylglycerol 3-phosphotransferase (EC 2.7.1.107), encoded by hli:HLI_09645 or hli:HLI_17630 or hmn:HM131_19560 or bcn:Bcen_1660 or hmn:HM131_17765.